O-Antigen nucleotide sugar biosynthesis - Vulpes lagopus (Arctic fox)
KEGG pathway vlg00541
Organism: Vulpes lagopus (Arctic fox) (Eukaryotes > Animals > Mammals > Carnivora)
The steps and any description are KEGG's general ones. This genome's genes are matched to them by orthology.
Class: Metabolism > Glycan biosynthesis and metabolism

CMP-Neu5Ac/Neu5Gc biosynthesis, animals, UDP-GlcNAc => CMP-Neu5Ac => CMP-Neu5Gc (module M00955, complete in this genome):
1) UDP-N-acetyl-alpha-D-glucosamine => N-Acetyl-D-mannosamine. UDP-N-acetyl-alpha-D-glucosamine + H2O <=> N-Acetyl-D-mannosamine + UDP (R00414, EC 3.2.1.183). Catalysed by bifunctional UDP-N-acetylglucosamine 2-epimerase / N-acetylmannosamine kinase: GNE (121495297).
2) N-Acetyl-D-mannosamine => N-Acetyl-D-mannosamine 6-phosphate. ATP + N-Acetyl-D-mannosamine <=> ADP + N-Acetyl-D-mannosamine 6-phosphate (R02705, EC 2.7.1.60). Catalysed by bifunctional UDP-N-acetylglucosamine 2-epimerase / N-acetylmannosamine kinase: GNE.
3) N-Acetyl-D-mannosamine 6-phosphate <=> N-Acetylneuraminate 9-phosphate. N-Acetylneuraminate 9-phosphate + Orthophosphate <=> N-Acetyl-D-mannosamine 6-phosphate + Phosphoenolpyruvate + H2O (R04435, EC 2.5.1.56, 2.5.1.57). Catalysed by sialic acid synthase: NANS (121494904).
4) N-Acetylneuraminate 9-phosphate => N-Acetylneuraminate. N-Acetylneuraminate 9-phosphate + H2O <=> N-Acetylneuraminate + Orthophosphate (R01805, EC 3.1.3.29). Catalysed by N-acylneuraminate-9-phosphatase: NANP (121478955).
5) N-Acetylneuraminate <=> CMP-N-acetylneuraminate. CTP + N-Acetylneuraminate <=> Diphosphate + CMP-N-acetylneuraminate (R01117, EC 2.7.7.43). Catalysed by N-acylneuraminate/3-deoxy-D-glycero-D-galacto-nononate cytidylyltransferase: CMAS (121480099).
6) CMP-N-acetylneuraminate => CMP-N-glycoloylneuraminate. CMP-N-acetylneuraminate + 2 Ferrocytochrome b5 + Oxygen + 2 H+ <=> CMP-N-glycoloylneuraminate + 2 Ferricytochrome b5 + H2O (R01115, EC 1.14.18.2). Catalysed by CMP-N-acetylneuraminate monooxygenase: 121499534.

GDP-L-Fuc biosynthesis, GDP-Man => GDP-L-Fuc (module M01016, complete in this genome):
1) GDP-mannose => GDP-4-dehydro-6-deoxy-D-mannose. GDP-mannose <=> GDP-4-dehydro-6-deoxy-D-mannose + H2O (R00888, EC 4.2.1.47). Catalysed by GDPmannose 4,6-dehydratase: GMDS (121500385).
2) GDP-4-dehydro-6-deoxy-D-mannose => GDP-L-fucose. GDP-L-fucose + NADP+ <=> GDP-4-dehydro-6-deoxy-D-mannose + NADPH + H+ (R05692, EC 1.1.1.271). Catalysed by GDP-L-fucose synthase: GFUS (121498718).

Further reactions:
* UDP-glucose => UDP-glucuronate. UDP-glucose + H2O + 2 NAD+ <=> UDP-glucuronate + 2 NADH + 2 H+ (R00286, EC 1.1.1.22). Catalysed by UDPglucose 6-dehydrogenase: UGDH (121489840).
* dTDP-glucose => dTDP-4-oxo-6-deoxy-D-glucose. dTDP-glucose <=> dTDP-4-oxo-6-deoxy-D-glucose + H2O (R06513, EC 4.2.1.46). Catalysed by dTDP-glucose 4,6-dehydratase: TGDS (121477117).
* D-Mannose 6-phosphate => 3-Deoxy-D-glycero-D-galacto-non-2-ulopyranosonate 9-phosphate. Phosphoenolpyruvate + D-Mannose 6-phosphate + H2O <=> 3-Deoxy-D-glycero-D-galacto-non-2-ulopyranosonate 9-phosphate + Orthophosphate (R11439, EC 2.5.1.132). Catalysed by sialic acid synthase: NANS.
* 3-Deoxy-D-glycero-D-galacto-non-2-ulopyranosonate => CMP-3-deoxy-D-glycero-D-galacto-non-2-ulopyranosonate. CTP + 3-Deoxy-D-glycero-D-galacto-non-2-ulopyranosonate <=> Diphosphate + CMP-3-deoxy-D-glycero-D-galacto-non-2-ulopyranosonate (R11441, EC 2.7.7.92). Catalysed by N-acylneuraminate/3-deoxy-D-glycero-D-galacto-nononate cytidylyltransferase: CMAS.
* D-Mannose 1-phosphate <=> GDP-mannose. GTP + D-Mannose 1-phosphate <=> Diphosphate + GDP-mannose (R00885, EC 2.7.7.13). Catalysed by mannose-1-phosphate guanylyltransferase: GMPPA (121480768), GMPPB (121496044).
* Ferrocytochrome b5 + N-Acetylneuraminate => Ferricytochrome b5 + N-Glycoloyl-neuraminate. N-Acetylneuraminate + 2 Ferrocytochrome b5 + Oxygen + 2 H+ <=> N-Glycoloyl-neuraminate + 2 Ferricytochrome b5 + H2O (R01803, EC 1.14.18.2). Catalysed by CMP-N-acetylneuraminate monooxygenase: 121499534.
* N-Glycoloyl-neuraminate <=> CMP-N-glycoloylneuraminate. CTP + N-Glycoloyl-neuraminate <=> Diphosphate + CMP-N-glycoloylneuraminate (R04215, EC 2.7.7.43). Catalysed by N-acylneuraminate/3-deoxy-D-glycero-D-galacto-nononate cytidylyltransferase: CMAS.
* Ferricytochrome b5 => Ferrocytochrome b5. NADH + 2 Ferricytochrome b5 <=> NAD+ + 2 Ferrocytochrome b5 + H+ (R00100, EC 1.6.2.2). Catalysed by cytochrome-b5 reductase: 121471247, 121476266, 121491538, CYB5R5 (121499737), 121501463.
* N-Acetylneuraminate => N-Acetyl-D-mannosamine. N-Acetylneuraminate <=> N-Acetyl-D-mannosamine + Pyruvate (R01811, EC 4.1.3.3). Catalysed by N-acetylneuraminate lyase: NPL (121493329).
* D-Glucose 1-phosphate <=> UDP-glucose. UTP + D-Glucose 1-phosphate <=> Diphosphate + UDP-glucose (R00289, EC 2.7.7.9). Catalysed by UTP--glucose-1-phosphate uridylyltransferase: UGP2 (121491198).
* N-Acetyl-alpha-D-glucosamine 1-phosphate => UDP-N-acetyl-alpha-D-glucosamine. UTP + N-Acetyl-alpha-D-glucosamine 1-phosphate <=> Diphosphate + UDP-N-acetyl-alpha-D-glucosamine (R00416, EC 2.7.7.23). Catalysed by UDP-N-acetylglucosamine/UDP-N-acetylgalactosamine diphosphorylase: UAP1 (121471774).

Modules complete in this genome:
* CMP-Neu5Ac/Neu5Gc biosynthesis, animals, UDP-GlcNAc => CMP-Neu5Ac => CMP-Neu5Gc (M00955)
* GDP-L-Fuc biosynthesis, GDP-Man => GDP-L-Fuc (M01016)
